EMBL GEMs Thalassospira mesophila JCM 18969: Valine, leucine and isoleucine degradation
Organism: Thalassospira mesophila JCM 18969
5 reactions and 3 genes.
The model file names no subsystems; reactions are grouped by the subsystem or pathway that their identifiers have in BiGG, VMH, KEGG or MetaCyc, so a group may be only a fragment of its pathway.

reaction | equation | compartment | EC | gene rule | PMID
3-hydroxyacyl-CoA dehydratase (3-hydroxyisobutyryl-CoA) (mitochondria) | H2O + 2-Methylprop-2-enoyl-CoA => (S)-3-Hydroxyisobutyryl-CoA | cytosol | 4.2.1.17 | - | -
2 Methylprop 2 enoyl CoA  2 Methylbut 2 enoyl CoA | H2O + Trans-2-Methylbut-2-enoyl-CoA <=> (S)-3-Hydroxy-2-methylbutyryl-CoA | cytosol | 4.2.1.17 | - | -
3 hydroxyacyl CoA dehydrogenase  2 Methylacetoacetyl CoA | NAD+ + (S)-3-Hydroxy-2-methylbutyryl-CoA <=> H+ + NADH + 2-Methyl-3-acetoacetyl-CoA | cytosol | 1.1.1.35 | WP_085578873.1 | -
2-Methylacetyl-CoA thiolase | CoA + 2-Methyl-3-acetoacetyl-CoA => Acetyl-CoA + Propanoyl-CoA | cytosol | 2.3.1.9 | WP_085578875.1 or WP_085582789.1 | -
2-oxoisovalerate dehydrogenase (acylating; 3-methyl-2-oxopentanoate) | (S)-3-Methyl-2-oxopentanoate + CoA + NAD+ => CO2 + NADH + 2-Methylbutanoyl-CoA | cytosol | 1.2.1.25 | - | -

Genes: WP_085578873.1, WP_085578875.1, WP_085582789.1